Proline degradation

Organism: Triticum dicoccoides
Source: Plant Reactome R-TDI-1119337; GO: L-proline catabolic process (GO:0006562)

Inferred computationally, by protein orthology, from the curated rice pathway; names of forms and residue numbers follow that pathway's proteins.

Part of: Amino acid catabolism

Steps in order:

1. Proline dehydrogenase
Inputs: FAD + L-Pro
Outputs: FADH2 + 1PYR-5COOH
Takes place in: mitochondrial matrix
Catalysed by: Homologues of Proline dehydrogenase, proline dehydrogenase activity (EC 1.5.5.2)
Where:
  L-Pro = L-proline zwitterion
  1PYR-5COOH = (S)-1-pyrroline-5-carboxylate
  Homologues of Proline dehydrogenase = any of LOC119338708, LOC119274954
Next: step 2

2. 1-pyrroline-5-carboxylate dehydrogenase
Inputs: H2O + 1PYR-5COOH [mitochondrial matrix] + NAD+ [mitochondrial matrix]
Outputs: NADH [mitochondrial matrix] + L-Glu [mitochondrial matrix]
Catalysed by: Aldehyde dehydrogenase [mitochondrial matrix], L-glutamate gamma-semialdehyde dehydrogenase (NAD+) activity (EC 1.2.1.88)
Where:
  L-Glu = L-glutamate(1-)
  Aldehyde dehydrogenase = any of Homologues of Aldehyde dehydrogenase, Homologues of Succinate-semialdehyde dehydrogenase
  Homologues of Aldehyde dehydrogenase = any of LOC119301583, LOC119309456
  Homologues of Succinate-semialdehyde dehydrogenase = any of TRIDC6BG027460, TRIDC6AG021760

Members (6): LOC119274954, LOC119301583, LOC119309456, LOC119338708, TRIDC6AG021760, TRIDC6BG027460